Pathway: Virion - Hepatitis viruses - Phyllostomus discolor (pale spear-nosed bat)
KEGG pathway pdic03272
Organism: Phyllostomus discolor (pale spear-nosed bat) (Eukaryotes > Animals > Mammals > Chiroptera)
The steps and any description are KEGG's general ones. This genome's genes are matched to them by orthology.
Class: Genetic Information Processing > Information processing in viruses

Genes
  DPP4 (114494633): dipeptidyl peptidase 4 [K01278; EC 3.4.14.5]
  EGFR (114507607): epidermal growth factor receptor [K04361; EC 2.7.10.1]
  114489859: claudin-34-like [K06087]
  CLDN17 (114490019): claudin-17 [K06087]
  CLDN8 (114490063): claudin-8 [K06087]
  CLDN11 (114490518): claudin-11 [K06087]
  CLDN1 (114490538): claudin-1 [K06087]
  CLDN14 (114491070): claudin-14 [K06087]
  CLDN16 (114491100): claudin-16 isoform X1 [K06087]
  CLDN20 (114494683): claudin-20 [K06087]
  CLDN6 (114495559): claudin-6 [K06087]
  CLDN9 (114495568): claudin-9 [K06087]
  CLDN19 (114497575): claudin-19 [K06087]
  CLDN3 (114497964): claudin-3 [K06087]
  CLDN4 (114498880): claudin-4 [K06087]
  CLDN25 (114500982): putative claudin-25 [K06087]
  CLDN18 (114502013): claudin-18 isoform X1 [K06087]
  CLDN15 (114505147): claudin-15 [K06087]
  CLDN2 (114505167): claudin-2 [K06087]
  CLDN34 (114505563): claudin-34 [K06087]
  CLDN12 (114507862): claudin-12 [K06087]
  114508381: claudin-22-like [K06087]
  CLDN10 (114508676): claudin-10 isoform X2 [K06087]
  CLDN23 (114508774): claudin-23 [K06087]
  CLDN24 (114508848): putative claudin-24 [K06087]
  CLDN5 (114509671): claudin-5 [K06087]
  CLDN7 (114515005): claudin-7 [K06087]
  OCLN (114504333): occludin [K06088]
  HSPG2 (114496875): basement membrane-specific heparan sulfate proteoglycan core protein isoform X1 [K06255]
  CD9 (114513754): CD9 antigen [K06460]
  CD63 (114513762): CD63 antigen [K06497]
  CD81 (114499572): CD81 antigen [K06508]
  LAMP2 (114504554): lysosome-associated membrane glycoprotein 2 isoform X1 [K06528]
  LAMP1 (114508510): lysosome-associated membrane glycoprotein 1 isoform X1 [K06528]
  EPCAM (114499659): epithelial cell adhesion molecule [K06737]
  TSG101 (114499944): tumor susceptibility gene 101 protein isoform X1 [K12183]
  CHMP4A (114492266): charged multivesicular body protein 4a [K12194]
  CHMP4B (114506372): charged multivesicular body protein 4b [K12194]
  VPS4A (114488087): vacuolar protein sorting-associated protein 4A isoform X1 [K12196]
  VPS4B (114506641): vacuolar protein sorting-associated protein 4B [K12196]
  114489200: charged multivesicular body protein 1b-2-like [K12197]
  CHMP1A (114490136): charged multivesicular body protein 1a [K12197]
  114504794: charged multivesicular body protein 1b-2 isoform X4 [K12197]
  CHMP1B (114506845): charged multivesicular body protein 1b [K12197]
  114509308: LOW QUALITY PROTEIN: charged multivesicular body protein 1b-2-like [K12197]
  PDCD6IP (114501438): programmed cell death 6-interacting protein isoform X1 [K12200]
  LDLR (114503660): low-density lipoprotein receptor isoform X1 [K12473]
  SCARB1 (114509733): scavenger receptor class B member 1 isoform X2 [K13885]
  SLC10A1 (114492155): LOW QUALITY PROTEIN: sodium/bile acid cotransporter [K14341]
  CHMP7 (114503058): charged multivesicular body protein 7 isoform X1 [K15053]
  IST1 (114488086): IST1 homolog isoform X2 [K19476]
  114488203: vacuolar protein sorting-associated protein IST1 [K19476]
  TGOLN2 (114499691): trans-Golgi network integral membrane protein [K27870]
